UDP-N-acetyl-alpha-D-glucosamine biosynthesis in Pullulanibacillus pueri

Class: Nucleotide-sugar biosynthesis. Proteins placed by automatic annotation (unreviewed entries).

Sub-pathway: UDP-N-acetyl-alpha-D-glucosamine from N-acetyl-alpha-D-glucosamine 1-phosphate
Step 1 of 1: UDP-N-acetylglucosamine diphosphorylase (EC 2.7.7.23); glucosamine-1-phosphate N-acetyltransferase (EC 2.3.1.157). Genes: glmU (GCM10007096_40350, A0A8J3EPE7)
  N-acetyl-alpha-D-glucosamine 1-phosphate + UTP + H(+) = UDP-N-acetyl-alpha-D-glucosamine + diphosphate [RHEA:13509]
  alpha-D-glucosamine 1-phosphate + acetyl-CoA = N-acetyl-alpha-D-glucosamine 1-phosphate + CoA + H(+) [RHEA:13725]
